Heme O biosynthesis in Corynebacterium uterequi

Class: Porphyrin-containing compound metabolism. Proteins placed by automatic annotation (unreviewed entries).

Sub-pathway: heme O from protoheme
Step 1 of 1: heme o synthase (EC 2.5.1.141). Genes: ctaB (CUTER_05795, A0A0G3HEL8)
  heme b + (2E,6E)-farnesyl diphosphate + H2O = Fe(II)-heme o + diphosphate [RHEA:28070]
